S-adenosyl-L-methionine biosynthesis in Corynebacterium bovis

Class: Amino-acid biosynthesis. Proteins placed by automatic annotation (unreviewed entries).

Sub-pathway: S-adenosyl-L-methionine from L-methionine
Step 1 of 1: methionine adenosyltransferase (EC 2.5.1.6). Genes: metK (CXF42_03510, A0A3R8R7K1)
  L-methionine + ATP + H2O = S-adenosyl-L-methionine + phosphate + diphosphate [RHEA:21080]
